L-lysine biosynthesis via DAP pathway in Sphingobium terrigena

Class: Amino-acid biosynthesis. Proteins placed by automatic annotation (unreviewed entries).

Sub-pathway: (S)-tetrahydrodipicolinate from L-aspartate
Step 1 of 4: aspartate kinase (EC 2.7.2.4). Genes: D0Z70_06890 (A0A418YUF3)
  L-aspartate + ATP = 4-phospho-L-aspartate + ADP [RHEA:23776]
Step 2 of 4: aspartate-semialdehyde dehydrogenase (EC 1.2.1.11). Genes: asd (D0Z70_09640, A0A418YT58)
  L-aspartate 4-semialdehyde + phosphate + NADP(+) = 4-phospho-L-aspartate + NADPH + H(+) [RHEA:24284]
Step 3 of 4: 4-hydroxy-tetrahydrodipicolinate synthase (EC 4.3.3.7). Genes: dapA (D0Z70_07740, A0A418YUS3)
  L-aspartate 4-semialdehyde + pyruvate = (2S,4S)-4-hydroxy-2,3,4,5-tetrahydrodipicolinate + H2O + H(+) [RHEA:34171]
Step 4 of 4: 4-hydroxy-tetrahydrodipicolinate reductase (EC 1.17.1.8). Genes: dapB (D0Z70_08385, A0A418YU49)
  (S)-2,3,4,5-tetrahydrodipicolinate + NAD(+) + H2O = (2S,4S)-4-hydroxy-2,3,4,5-tetrahydrodipicolinate + NADH + H(+) [RHEA:35323]
  (S)-2,3,4,5-tetrahydrodipicolinate + NADP(+) + H2O = (2S,4S)-4-hydroxy-2,3,4,5-tetrahydrodipicolinate + NADPH + H(+) [RHEA:35331]

Sub-pathway: LL-2,6-diaminopimelate from (S)-tetrahydrodipicolinate (succinylase route)
Step 1 of 3: 2,3,4,5-tetrahydropyridine-2,6-dicarboxylate N-succinyltransferase (EC 2.3.1.117). Genes: dapD (D0Z70_22675, A0A418YLA9)
  (S)-2,3,4,5-tetrahydrodipicolinate + succinyl-CoA + H2O = (S)-2-succinylamino-6-oxoheptanedioate + CoA [RHEA:17325]
Step 3 of 3: succinyl-diaminopimelate desuccinylase (EC 3.5.1.18). Genes: dapE (D0Z70_14685, A0A418YQJ5)
  N-succinyl-(2S,6S)-2,6-diaminopimelate + H2O = (2S,6S)-2,6-diaminopimelate + succinate [RHEA:22608]

Sub-pathway: DL-2,6-diaminopimelate from LL-2,6-diaminopimelate
Step 1 of 1: diaminopimelate epimerase (EC 5.1.1.7). Genes: dapF (D0Z70_14955, A0A418YQP1)
  (2S,6S)-2,6-diaminopimelate = meso-2,6-diaminopimelate [RHEA:15393]

Sub-pathway: L-lysine from DL-2,6-diaminopimelate
Step 1 of 1: diaminopimelate decarboxylase (EC 4.1.1.20). Genes: lysA (D0Z70_11080, A0A418YSU0)
  meso-2,6-diaminopimelate + H(+) = L-lysine + CO2 [RHEA:15101]
